One subsystem of AGORA2 Paeniclostridium sordellii SSCC35109, a genome-scale metabolic model of Paeniclostridium sordellii SSCC35109, version 2.01: 3 reactions and 1 gene.
Reactions are grouped by the subsystem they have in other AGORA2 strains.

reaction | equation | compartment | EC | gene rule | PMID
a-galactosidase (melibiose) | Water + Melibiose -> D-Galactose + D-glucose | cytoplasm | 3.2.1.22 | Paeniclostridium_sordellii_SSCC35109__.RAST.CDS.693 | -
a-galactosidase (stachyose) | Water + Stachyose <-> D-Galactose + Raffinose | cytoplasm | 3.2.1.22 | Paeniclostridium_sordellii_SSCC35109__.RAST.CDS.693 | -
Raffinose galactohydrolase | Water + Raffinose -> D-Galactose + Sucrose | cytoplasm | 3.2.1.22 | Paeniclostridium_sordellii_SSCC35109__.RAST.CDS.693 | -

Subsystem: Plant polysaccharide degradation